Glycerophospholipid metabolism - Candidatus Electrothrix aestuarii
KEGG pathway eaj00564
Organism: Candidatus Electrothrix aestuarii (Prokaryotes > Bacteria > Thermodesulfobacteriota > Electrothrix)
Projected from a reference pathway through KEGG orthologs, so not all of it need apply to this organism.
Only part of this genome's gene assignments is listed here.
Class: Metabolism > Lipid metabolism

Reactions:
* CDP-diacylglycerol => Phosphatidylserine. CDP-diacylglycerol + L-Serine <=> CMP + Phosphatidylserine (R01800, EC 2.7.8.8). Catalysed by CDP-diacylglycerol---serine O-phosphatidyltransferase: pssA (Q3M24_04375).
* sn-Glycerol 3-phosphate <=> Glycerone phosphate. sn-Glycerol 3-phosphate + NAD+ <=> Glycerone phosphate + NADH + H+ (R00842, EC 1.1.1.94). Catalysed by glycerol-3-phosphate dehydrogenase (NAD(P)+): Q3M24_16025.
* sn-Glycerol 3-phosphate <=> Glycerone phosphate. sn-Glycerol 3-phosphate + NADP+ <=> Glycerone phosphate + NADPH + H+ (R00844, EC 1.1.1.94). Catalysed by glycerol-3-phosphate dehydrogenase (NAD(P)+): Q3M24_16025.
* sn-Glycerol 3-phosphate => 1-Acyl-sn-glycerol 3-phosphate. Acyl phosphate + sn-Glycerol 3-phosphate <=> 1-Acyl-sn-glycerol 3-phosphate + Orthophosphate (R12241, EC 2.3.1.275). Catalysed by acyl phosphate:glycerol-3-phosphate acyltransferase: plsY (Q3M24_04520).
* Phosphatidylglycerophosphate => Phosphatidylglycerol. Phosphatidylglycerophosphate + H2O <=> Phosphatidylglycerol + Orthophosphate (R02029, EC 3.1.3.27). Catalysed by phosphatidylglycerophosphatase A: Q3M24_09560.

Modules complete in this genome:
* Phosphatidylethanolamine (PE) biosynthesis, PA => PS => PE (M00093)
